A KEGG organism pathway
Organism: Humulus lupulus (common hop) (Eukaryotes > Plants > Eudicots > Hemp family)
Projected from a reference pathway through KEGG orthologs, so not all of it need apply to this organism.
Only part of this genome's gene assignments is listed here.

Reactions
- L-Leucine <=> 4-Methyl-2-oxopentanoate. L-Leucine + 2-Oxoglutarate <=> 4-Methyl-2-oxopentanoate + L-Glutamate (R01090, EC 2.6.1.42). Catalysed by branched-chain amino acid aminotransferase: 133817448.
- L-Valine <=> 3-Methyl-2-oxobutanoic acid. L-Valine + 2-Oxoglutarate <=> 3-Methyl-2-oxobutanoic acid + L-Glutamate (R01214, EC 2.6.1.42). Catalysed by branched-chain amino acid aminotransferase: 133817448.
- L-Isoleucine <=> (S)-3-Methyl-2-oxopentanoic acid. L-Isoleucine + 2-Oxoglutarate <=> (S)-3-Methyl-2-oxopentanoic acid + L-Glutamate (R02199, EC 2.6.1.42). Catalysed by branched-chain amino acid aminotransferase: 133817448.
- 2-(2'-Methylthio)ethylmalic acid <=> 3-(2'-Methylthio)ethylmalic acid (R08620, EC 4.2.1.170). Catalysed by 3-isopropylmalate/(R)-2-methylmalate dehydratase large subunit: 133819680.
- 2-Oxo-5-methylthiopentanoic acid <=> Homomethionine. 2-Oxo-5-methylthiopentanoic acid + L-Amino acid <=> Homomethionine + 2-Oxo acid (R08622, EC 2.6.1.-). Catalysed by branched-chain amino acid aminotransferase: 133817448.
- 2-(3'-Methylthio)propylmalic acid <=> 3-(3'-Methylthio)propylmalic acid (R08624, EC 4.2.1.170). Catalysed by 3-isopropylmalate/(R)-2-methylmalate dehydratase large subunit: 133819680.
- 2-Oxo-6-methylthiohexanoic acid <=> Dihomomethionine. 2-Oxo-6-methylthiohexanoic acid + L-Amino acid <=> Dihomomethionine + 2-Oxo acid (R08626, EC 2.6.1.-). Catalysed by branched-chain amino acid aminotransferase: 133817448.
- 2-(4'-Methylthio)butylmalic acid <=> 3-(4'-Methylthio)butylmalic acid (R08628, EC 4.2.1.170). Catalysed by 3-isopropylmalate/(R)-2-methylmalate dehydratase large subunit: 133819680.
- 2-(5'-Methylthio)pentylmalic acid <=> 3-(5'-Methylthio)pentylmalic acid (R08634, EC 4.2.1.170). Catalysed by 3-isopropylmalate/(R)-2-methylmalate dehydratase large subunit: 133819680.
- 2-(6'-Methylthio)hexylmalic acid <=> 3-(6'-Methylthio)hexylmalic acid (R08641, EC 4.2.1.170). Catalysed by 3-isopropylmalate/(R)-2-methylmalate dehydratase large subunit: 133819680.
- 2-(7'-Methylthio)heptylmalic acid <=> 3-(7'-Methylthio)heptylmalic acid (R08645, EC 4.2.1.170). Catalysed by 3-isopropylmalate/(R)-2-methylmalate dehydratase large subunit: 133819680.

Name of this pathway: Glucosinolate biosynthesis - Humulus lupulus (common hop)
KEGG pathway hlp00966
Class: Metabolism > Biosynthesis of other secondary metabolites
